One subsystem of 8128 (GEMsforTrophicLevels), a genome-scale metabolic model of Oreochromis niloticus: 523 reactions and 81 genes (part 2 of 3).

reaction | equation | compartment | EC | gene rule | PMID
Fatty Acid Beta Oxidation (C12->C10), Mitochondrial | CoA + FAD + H2O + lauroyl-CoA + NAD+ -> acetyl-CoA + decanoyl-CoA + FADH2 + H+ + NADH | mitochondria | - | echs1 and acaa2 and acadm | 20195903, 20490924
Trans-Dec-2-Enoyl Coenzyme A Reductase | decanoyl-CoA + NADP+ <-> (2E)-decenoyl-CoA + H+ + NADPH | mitochondria | 1.3.1.38 | mecr or ENSONIG00000035602 | 12654921
Fatty Acid Beta Oxidation (C10:1->C8), Mitochondrial | (2E)-decenoyl-CoA + CoA + H2O + NAD+ -> acetyl-CoA + H+ + NADH + octanoyl-CoA | mitochondria | - | echs1 and acaa2 | 20195903, 20490924
Acyl-CoA Oxidase | decanoyl-CoA + ubiquinone -> (2E)-decenoyl-CoA + ubiquinol | mitochondria | 1.3.3.6 | acox3 or acox1 | 17603022, 1774065, 3597357, 6240978, 7876265
Fatty Acid Beta Oxidation (C10->Ohc10), Mitochondrial | decanoyl-CoA + FAD + H2O -> (S)-hydroxydecanoyl-CoA + FADH2 | mitochondria | - | echs1 and acadm | 1730577, 1912723, 7318031
Transport of (S)-3-Hydroxydecanoyl Coenzyme A from Mitochondria into the Cytosol | (S)-hydroxydecanoyl-CoA [mitochondria] <-> (S)-hydroxydecanoyl-CoA [cytosol] | several | - | dbi | 20511713, 11859412, 16908521, 8001684
Fatty Acid Beta Oxidation (C10->C8), Mitochondrial | CoA + decanoyl-CoA + FAD + H2O + NAD+ -> acetyl-CoA + FADH2 + H+ + NADH + octanoyl-CoA | mitochondria | - | echs1 and acaa2 and acadm | 20195903, 20490924
Fatty Acid Beta Oxidation (C12->Ohc12), Mitochondrial | FAD + H2O + lauroyl-CoA -> (S)-3-hydroxydodecanoyl-CoA + FADH2 | mitochondria | - | echs1 and acadm | 1730577
Transport of (S)-3-Hydroxydodecanoyl Coenzyme A from Mitochondria into the Cytosol | (S)-3-hydroxydodecanoyl-CoA [mitochondria] <-> (S)-3-hydroxydodecanoyl-CoA [cytosol] | several | - | dbi | 20511713, 11859412, 16908521, 8001684
Fatty Acid Beta Oxidation (C14->C14Oh), Mitochondrial | FAD + H2O + myristoyl-CoA -> (S)-3-hydroxytetradecanoyl-CoA + FADH2 | mitochondria | - | (hadhab or hadhaa) and acadvl | 11427448
Transport of (S)-3-Hydroxytetradecanoyl Coenzyme A from Mitochondria into the Cytosol | (S)-3-hydroxytetradecanoyl-CoA [mitochondria] <-> (S)-3-hydroxytetradecanoyl-CoA [cytosol] | several | - | dbi | 20511713, 11859412, 16908521, 8001684
Fatty Acid Beta Oxidation (C16->C16Oh), Mitochondrial | FAD + H2O + palmitoyl-CoA -> FADH2 + 3-Hydroxyhexadecanoyl Coenzyme A | mitochondria | - | (hadhab or hadhaa) and acadvl | 9510849
Transport of 3-Hydroxyhexadecanoylcoa from Mitochondria into the Cytosol | 3-Hydroxyhexadecanoyl Coenzyme A [mitochondria] <-> 3-Hydroxyhexadecanoyl Coenzyme A [cytosol] | several | - | dbi | 20511713, 11859412, 16908521, 8001684
Fatty Acid Beta Oxidation (C18->C18Oh), Mitochondrial | FAD + H2O + stearoyl-CoA -> FADH2 + (S)-3-Hydroxyoctadecanoyl Coenzyme A | mitochondria | - | (hadhab or hadhaa) and acadvl | 11751554
Transport of (S)-3-Hydroxyoctadecanoyl Coenzyme A from Mitochondria into the Cytosol | (S)-3-Hydroxyoctadecanoyl Coenzyme A [mitochondria] <-> (S)-3-Hydroxyoctadecanoyl Coenzyme A [cytosol] | several | - | dbi | 20511713, 11859412, 16908521, 8001684
Beta Oxidation of Fatty Acid | CoA + dihomo-gamma-linolenoyl-CoA + FAD + H2O + NAD+ -> acetyl-CoA + FADH2 + gamma-linolenoyl-CoA + H+ + NADH | mitochondria | 4.2.1.74 | acads or acadm | -
Beta Oxidation of Fatty Acid | 5 CoA + gamma-linolenoyl-CoA + 5 H2O + 5 NAD+ + 2 O2 -> 5 acetyl-CoA + 5 H+ + 2 H2O2 + 5 NADH + octanoyl-CoA | mitochondria | 4.2.1.74 | acads or acadm | -
Fatty Acid Beta Oxidation (C18:3->C16:3), Mitochondrial | CoA + FAD + gamma-linolenoyl-CoA + H2O + NAD+ -> acetyl-CoA + FADH2 + H+ + NADH + 4,7,10-Hexadecatrienoyl Coenzyme A | mitochondria | - | (hadhab or hadhaa) and acadvl and hadhb | 20195903, 20490924
Fatty Acid Beta Oxidation (C16:3->C16:4), Mitochondrial | FAD + 4,7,10-Hexadecatrienoyl Coenzyme A -> FADH2 + 2,4,7,10-Hexadecatetraenoyl Coenzyme A | mitochondria | - | acadvl | -
Fatty Acid Beta Oxidation (C16:4->C16:3), Mitochondrial | H+ + NADPH + 2,4,7,10-Hexadecatetraenoyl Coenzyme A -> NADP+ + 3,7,10-Hexadecatrienoyl Coenzyme A | mitochondria | - | decr1 | 7818482
Isomerization (C16:3), Mitochondrial | 3,7,10-Hexadecatrienoyl Coenzyme A -> 2,7,10-Hexadecatrienoyl Coenzyme A | mitochondria | - | eci1 | -
Fatty Acid Beta Oxidation (C16:3->C14:2), Mitochondrial | CoA + H2O + NAD+ + 2,7,10-Hexadecatrienoyl Coenzyme A -> acetyl-CoA + H+ + NADH + 5,8-Tetradecadienoyl Coenzyme A | mitochondria | - | (hadhab or hadhaa) and hadhb | 20195903, 20490924
Fatty Acid Beta Oxidation (C14:2->C12:2), Mitochondrial | CoA + FAD + H2O + NAD+ + 5,8-Tetradecadienoyl Coenzyme A -> acetyl-CoA + FADH2 + H+ + NADH + 3,6-Dodecadienoyl Coenzyme A | mitochondria | - | (hadhab or hadhaa) and acadvl and hadhb | 20195903, 20490924
Isomerization (C12:2), Mitochondrial | 3,6-Dodecadienoyl Coenzyme A -> 2,6-Dodecadienoyl Coenzyme A | mitochondria | - | eci1 | -
Fatty Acid Beta Oxidation (C12:2->C10:1), Mitochondrial | CoA + H2O + NAD+ + 2,6-Dodecadienoyl Coenzyme A -> 4-cis-decenoyl-CoA + acetyl-CoA + H+ + NADH | mitochondria | - | echs1 and acaa2 | 20195903, 20490924
Acyl Coenzyme A Oxidase | 4-cis-decenoyl-CoA + O2 -> 2-trans-4-cis-decadienoyl-CoA + H2O2 | mitochondria | 1.3.3.6 | acox1 | 11356164, 7775433
Reduction (C10:2->C10:1), Mitochondrial | 2-trans-4-cis-decadienoyl-CoA + H+ + NADPH -> NADP+ + trans-3-decenoyl-CoA | mitochondria | - | decr1 | 7818482
Beta Oxidation Fatty Acid | (8Z,11Z,14Z,17Z)-eicosatetraenoyl-CoA + CoA + FAD + H2O + NAD+ -> (6Z,9Z,12Z,15Z)-octadecatetraenoyl-CoA + acetyl-CoA + FADH2 + H+ + NADH | mitochondria | 4.2.1.74 | acads or acadm | -
Beta Oxidation of Fatty Acid | (6Z,9Z,12Z,15Z)-octadecatetraenoyl-CoA + 5 CoA + FAD + 5 H2O + 5 NAD+ -> 5 acetyl-CoA + FADH2 + 5 H+ + 5 NADH + octanoyl-CoA | mitochondria | 4.2.1.74 | acads or acadm | -
Fatty Acid Beta Oxidation (C18:4->C16:4), Mitochondrial | (6Z,9Z,12Z,15Z)-octadecatetraenoyl-CoA + CoA + FAD + H2O + NAD+ -> acetyl-CoA + FADH2 + H+ + NADH + 4,7,10,13-Hexadecatetraenoyl Coenzyme A | mitochondria | - | (hadhab or hadhaa) and acadvl and hadhb | 20195903, 20490924
Fatty Acid Beta Oxidation (C16:4->C16:5), Mitochondrial | FAD + 4,7,10,13-Hexadecatetraenoyl Coenzyme A -> FADH2 + 2,4,7,10,13-Hexadecapentaenoyl Coenzyme A | mitochondria | - | acadvl | -
Fatty Acid Beta Oxidation (C16:5->C16:4), Mitochondrial | H+ + NADPH + 2,4,7,10,13-Hexadecapentaenoyl Coenzyme A -> NADP+ + 3,7,10,13-Hexadecatetraenoyl Coenzyme A | mitochondria | - | decr1 | 7818482
Isomerization (C16:4), Mitochondrial | 3,7,10,13-Hexadecatetraenoyl Coenzyme A -> 2,7,10,13-Hexadecatetraenoyl Coenzyme A | mitochondria | - | eci1 | -
Fatty Acid Beta Oxidation (C16:4->C14:3), Mitochondrial | CoA + H2O + NAD+ + 2,7,10,13-Hexadecatetraenoyl Coenzyme A -> acetyl-CoA + H+ + NADH + 5,8,11-Tetradecatrienoyl Coenzyme A | mitochondria | - | (hadhab or hadhaa) and hadhb | 20195903, 20490924
Beta Oxidation of Long Chain Fatty Acid | (7Z,10Z,13Z,16Z)-docosatetraenoyl-CoA + CoA + FAD + H2O + NAD+ -> acetyl-CoA + arachidonyl-CoA + FADH2 + H+ + NADH | mitochondria | 4.2.1.74 | acads or acadm | -
Beta Oxidation of Long Chain Fatty Acid | arachidonyl-CoA + 9 CoA + 5 FAD + 9 H2O + 9 NAD+ -> 10 acetyl-CoA + 5 FADH2 + 9 H+ + 9 NADH | mitochondria | 1.3.99.3 | acads or acadm | 2565344, 3035565
Acyl Coenzyme A Oxidase | arachidonyl-CoA + O2 -> 2-trans-cis,cis,cis,cis-4,8,11,14-eicosapentaenoyl-CoA + H2O2 | mitochondria | 1.3.3.6 | acox1 | 10407780, 7775433
Beta Oxidation of Long Chain Fatty Acid | (4Z,7Z,10Z,13Z,16Z)-docosapentaenoyl-CoA + CoA + H2O + NAD+ + O2 -> (5Z,8Z,11Z,14Z,17Z)-eicosapentaenoyl-CoA + acetyl-CoA + H+ + H2O2 + NADH | mitochondria | 4.2.1.74 | acads or acadm | -
Beta Oxidation of Fatty Acid | (5Z,8Z,11Z,14Z,17Z)-eicosapentaenoyl-CoA + CoA + H2O + NAD+ -> (6Z,9Z,12Z,15Z)-octadecatetraenoyl-CoA + acetyl-CoA + H+ + NADH | mitochondria | 4.2.1.74 | acads or acadm | -
Beta Oxidation of Long Chain Fatty Acid | (4Z,7Z,10Z,13Z,16Z,19Z)-docosahexaenoyl-CoA + CoA + H2O + NAD+ -> (5Z,8Z,11Z,14Z,17Z)-eicosapentaenoyl-CoA + acetyl-CoA + H+ + NADH | mitochondria | 4.2.1.74 | acads or acadm | 2565344, 3035565
Beta Oxidation of Long Chain Fatty Acid | (15Z)-tetracosenoyl-CoA + 3 CoA + 3 H2O + 3 NAD+ + 3 O2 -> 3 acetyl-CoA + 3 H+ + 3 H2O2 + 3 NADH + oleoyl-CoA | peroxisome | 4.2.1.74 | (hsd17b4 and acox1) or (acox1 and ehhadh) | -
Beta Oxidation of Long Chain Fatty Acid | (9Z,12Z,15Z,18Z)-tetracosatetraenoyl-CoA + CoA + H2O + NAD+ + O2 -> acetyl-CoA + H+ + H2O2 + NADH + (7Z,10Z,13Z,16Z)-docosatetraenoyl-CoA | peroxisome | 4.2.1.74 | (hsd17b4 and acox1) or (acox1 and ehhadh) | -
Beta Oxidation of Long Chain Fatty Acid | CoA + H2O + NAD+ + O2 + (7Z,10Z,13Z,16Z)-docosatetraenoyl-CoA -> acetyl-CoA + arachidonyl-CoA + H+ + H2O2 + NADH | peroxisome | 4.2.1.74 | (hsd17b4 and acox1) or (acox1 and ehhadh) | -
Palmitoyl Coenzyme A:L-Carnitine O-Palmitoyltransferase | arachidonyl-CoA + L-carnitine -> CoA + arachidonyl-carnitine | peroxisome | 2.3.1.21 | cpt1ab and cpt2 | 1735445, 1988962, 2355017, 6361812, 7892212
Peroxisomal Acyl Coenzyme A Thioesterase | H2O + (7Z,10Z,13Z,16Z)-docosatetraenoyl-CoA -> CoA + H+ + adrenic acid | peroxisome | 4.1.1.65 | LOC100707085 or LOC100710645 or LOC100702363 or LOC100703170 or ENSONIG00000020987 or LOC100693079 or ENSONIG00000031279 or ENSONIG00000039264 or LOC102082590 | 10944470
Beta Oxidation of Long Chain Fatty Acid | (9Z,12Z,15Z,18Z,21Z)-tetracosapentaenoyl-CoA + CoA + H2O + NAD+ + O2 -> acetyl-CoA + H+ + H2O2 + NADH + (7Z,10Z,13Z,16Z,19Z)-docosapentaenoyl-CoA | peroxisome | 4.2.1.74 | (hsd17b4 and acox1) or (acox1 and ehhadh) | -
Beta Oxidation of Long Chain Fatty Acid | (6Z,9Z,12Z,15Z,18Z)-tetracosapentaenoyl-CoA + CoA + H2O + NAD+ + O2 -> (4Z,7Z,10Z,13Z,16Z)-docosapentaenoyl-CoA + acetyl-CoA + H+ + H2O2 + NADH | peroxisome | 4.2.1.74 | (hsd17b4 and acox1) or (acox1 and ehhadh) | -
Beta Oxidation of Long Chain Fatty Acid | (4Z,7Z,10Z,13Z,16Z)-docosapentaenoyl-CoA + CoA + H2O + NAD+ + O2 -> acetyl-CoA + H+ + H2O2 + NADH + (5Z,8Z,11Z,14Z,17Z)-eicosapentaenoyl-CoA | peroxisome | 4.2.1.74 | (hsd17b4 and acox1) or (acox1 and ehhadh) | -
Beta Oxidation of Long Chain Fatty Acid | CoA + H2O + NAD+ + (5Z,8Z,11Z,14Z,17Z)-eicosapentaenoyl-CoA -> acetyl-CoA + H+ + NADH + (6Z,9Z,12Z,15Z)-octadecatetraenoyl-CoA | peroxisome | 4.2.1.74 | (acox1 and ehhadh) or (hsd17b4 and acox1) | -
Beta Oxidation of Long Chain Fatty Acid | 5 CoA + 5 H2O + 5 NAD+ + O2 + (6Z,9Z,12Z,15Z)-octadecatetraenoyl-CoA -> 5 acetyl-CoA + 5 H+ + H2O2 + 5 NADH + octanoyl-CoA | peroxisome | 4.2.1.74 | (hsd17b4 and acox1) or (acox1 and ehhadh) | -
Fatty Acid Beta Oxidation (C18:4->C16:4), Peroxisomal | CoA + H2O + NAD+ + O2 + (6Z,9Z,12Z,15Z)-octadecatetraenoyl-CoA -> acetyl-CoA + H+ + H2O2 + NADH + 4,7,10,13-Hexadecatetraenoyl Coenzyme A | peroxisome | - | hsd17b4 and acox1 and ehhadh | 20558530
Fatty Acid Beta Oxidation (C16:4->C16:5), Peroxisomal | O2 + 4,7,10,13-Hexadecatetraenoyl Coenzyme A -> H2O2 + 2,4,7,10,13-Hexadecapentaenoyl Coenzyme A | peroxisome | - | acox1 | 18536048, 17458872
Fatty Acid Beta Oxidation (C16:5->C16:4), Peroxisomal | H+ + NADPH + 2,4,7,10,13-Hexadecapentaenoyl Coenzyme A -> NADP+ + 3,7,10,13-Hexadecatetraenoyl Coenzyme A | peroxisome | - | decr2 | 11514237
Isomerization (C16:4), Peroxisomal | 3,7,10,13-Hexadecatetraenoyl Coenzyme A -> 2,7,10,13-Hexadecatetraenoyl Coenzyme A | peroxisome | - | eci2 or ehhadh | 2303409, 10419495
Fatty Acid Beta Oxidation (C16:4->C14:3), Peroxisomal | CoA + H2O + NAD+ + 2,7,10,13-Hexadecatetraenoyl Coenzyme A -> acetyl-CoA + H+ + NADH + 5,8,11-Tetradecatrienoyl Coenzyme A | peroxisome | - | hsd17b4 and ehhadh | 7876265, 20558530
Fatty Acid Beta Oxidation (C14:3->C12:3), Peroxisomal | CoA + H2O + NAD+ + O2 + 5,8,11-Tetradecatrienoyl Coenzyme A -> acetyl-CoA + H+ + H2O2 + NADH + 3,6,9-Dodecatrienoyl Coenzyme A | peroxisome | - | hsd17b4 and acox1 and ehhadh | 20558530
Isomerization (C12:3), Peroxisomal | 3,6,9-Dodecatrienoyl Coenzyme A -> 2,6,9-Dodecatrienoyl Coenzyme A | peroxisome | - | eci2 or ehhadh | 2303409, 10419495
Fatty Acid Beta Oxidation (C12:3->C10:2), Peroxisomal | CoA + H2O + NAD+ + 2,6,9-Dodecatrienoyl Coenzyme A -> acetyl-CoA + H+ + NADH + 4,7-Decadienoyl Coenzyme A | peroxisome | - | hsd17b4 and ehhadh | 20558530, 20064629
Fatty Acid Beta Oxidation (C10:2->C10:3), Peroxisomal | O2 + 4,7-Decadienoyl Coenzyme A -> H2O2 + 2,4,7-Decatrienoyl Coenzyme A | peroxisome | - | acox1 | 18536048, 17458872
Fatty Acid Beta Oxidation (C10:3->C10:2), Peroxisomal | H+ + NADPH + 2,4,7-Decatrienoyl Coenzyme A -> NADP+ + 3,7-Decadienoyl Coenzyme A | peroxisome | - | decr2 | 11514237
Isomerization (C10:2), Peroxisomal | 3,7-Decadienoyl Coenzyme A -> 2,7-Decadienoyl Coenzyme A | peroxisome | - | eci2 or ehhadh | 2303409, 10419495
Fatty Acid Beta Oxidation (C10:2->C8:1), Peroxisomal | CoA + H2O + NAD+ + 2,7-Decadienoyl Coenzyme A -> acetyl-CoA + H+ + NADH + 5-Octenoyl Coenzyme A | peroxisome | - | hsd17b4 and ehhadh | 20558530
Fatty Acid Beta Oxidation (C8:1->C6:1), Peroxisomal | CoA + H2O + NAD+ + O2 + 5-Octenoyl Coenzyme A -> acetyl-CoA + H+ + H2O2 + NADH + 3-Hexenoyl Coenzyme A | peroxisome | - | hsd17b4 and acox1 and ehhadh | 20558530
Isomerization (C6:1), Peroxisomal | 3-Hexenoyl Coenzyme A -> (2E)-hexenoyl-CoA | peroxisome | - | eci2 or ehhadh | 2303409, 10419495
Fatty Acid Beta Oxidation (C6:1->C4:0), Peroxisomal | (2E)-hexenoyl-CoA + CoA + H2O + NAD+ -> acetyl-CoA + butyryl-CoA + H+ + NADH | peroxisome | - | hsd17b4 and ehhadh | 20064629
Fatty Acid Beta Oxidation (C22:5->C22:6), Peroxisomal | (4Z,7Z,10Z,13Z,16Z)-docosapentaenoyl-CoA + O2 -> H2O2 + 2,4,7,10,13,16-Docosahexenoyl Coenzyme A | peroxisome | - | acox1 | 18536048, 17458872
Fatty Acid Beta Oxidation (C22:6->C22:5), Peroxisomal | H+ + NADPH + 2,4,7,10,13,16-Docosahexenoyl Coenzyme A -> NADP+ + 3,7,10,13,16-Docosapentenoyl Coenzyme A | peroxisome | - | decr2 | 11514237
Isomerization (C22:5), Peroxisomal | 3,7,10,13,16-Docosapentenoyl Coenzyme A -> 2,7,10,13,16-Docosapentenoyl Coenzyme A | peroxisome | - | eci2 or ehhadh | 2303409, 10419495
Fatty Acid Beta Oxidation (C22:5->C20:4), Peroxisomal | CoA + H2O + NAD+ + 2,7,10,13,16-Docosapentenoyl Coenzyme A -> acetyl-CoA + H+ + NADH + 5,8,11,14-Eicosatetraenoyl Coenzyme A | peroxisome | - | hsd17b4 and ehhadh | 20064629
Fatty Acid Beta Oxidation (C20:4->C20:5), Peroxisomal | O2 + 5,8,11,14-Eicosatetraenoyl Coenzyme A -> H2O2 + 2,5,8,11,14-Eicosapentaenoyl Coenzyme A | peroxisome | - | acox1 | 18536048, 17458872
Fatty Acid Beta Oxidation (C20:5->C18:4), Peroxisomal | CoA + H2O + NAD+ + 2,5,8,11,14-Eicosapentaenoyl Coenzyme A -> acetyl-CoA + H+ + NADH + 3,6,9,12-Octadecatetraenoyl Coenzyme A | peroxisome | - | hsd17b4 and ehhadh | 20064629
Isomerization (C18:4), Peroxisomal | 3,6,9,12-Octadecatetraenoyl Coenzyme A -> 2,6,9,12-Octadecatetraenoyl Coenzyme A | peroxisome | - | eci2 or ehhadh | 2303409, 10419495
Fatty Acid Beta Oxidation (C18:4->C16:3), Peroxisomal | CoA + H2O + NAD+ + 2,6,9,12-Octadecatetraenoyl Coenzyme A -> acetyl-CoA + H+ + NADH + 4,7,10-Hexadecatrienoyl Coenzyme A | peroxisome | - | hsd17b4 and ehhadh | 20064629
Fatty Acid Beta Oxidation (C16:3->C16:4), Peroxisomal | O2 + 4,7,10-Hexadecatrienoyl Coenzyme A -> H2O2 + 2,4,7,10-Hexadecatetraenoyl Coenzyme A | peroxisome | - | acox1 | 18536048, 17458872
Fatty Acid Beta Oxidation (C16:4->C16:3), Peroxisomal | H+ + NADPH + 2,4,7,10-Hexadecatetraenoyl Coenzyme A -> NADP+ + 3,7,10-Hexadecatrienoyl Coenzyme A | peroxisome | - | decr2 | 11514237
Isomerization (C16:3), Peroxisomal | 3,7,10-Hexadecatrienoyl Coenzyme A -> 2,7,10-Hexadecatrienoyl Coenzyme A | peroxisome | - | eci2 or ehhadh | 2303409, 10419495
Fatty Acid Beta Oxidation (C16:3->C14:2), Peroxisomal | CoA + H2O + NAD+ + 2,7,10-Hexadecatrienoyl Coenzyme A -> acetyl-CoA + H+ + NADH + 5,8-Tetradecadienoyl Coenzyme A | peroxisome | - | hsd17b4 and ehhadh | 20558530
Fatty Acid Beta Oxidation (C14:2->C12:2), Peroxisomal | CoA + H2O + NAD+ + O2 + 5,8-Tetradecadienoyl Coenzyme A -> acetyl-CoA + H+ + H2O2 + NADH + 3,6-Dodecadienoyl Coenzyme A | peroxisome | - | hsd17b4 and acox1 and ehhadh | 20558530
Isomerization (C12:2), Peroxisomal | 3,6-Dodecadienoyl Coenzyme A -> 2,6-Dodecadienoyl Coenzyme A | peroxisome | - | eci2 or ehhadh | 2303409, 10419495
Fatty Acid Beta Oxidation (C12:2->C10:1), Peroxisomal | CoA + H2O + NAD+ + 2,6-Dodecadienoyl Coenzyme A -> 4-cis-decenoyl-CoA + acetyl-CoA + H+ + NADH | peroxisome | - | hsd17b4 and ehhadh | 20558530
RE1519X | 4-cis-decenoyl-CoA + FAD -> 2-trans-4-cis-decadienoyl-CoA + FADH2 | peroxisome | 1.3.99.13 | acox3 or acox1 | 10407780, 11356167, 8973539
Fatty Acid Beta Oxidation (C10:2->C10:1), Peroxisomal | 2-trans-4-cis-decadienoyl-CoA + H+ + NADPH -> NADP+ + trans-3-decenoyl-CoA | peroxisome | - | decr2 | 11514237
Fatty Acid Beta Oxidation (C10:1->C10:2), Peroxisomal | 4-cis-decenoyl-CoA + O2 -> 2-trans-4-cis-decadienoyl-CoA + H2O2 | peroxisome | - | acox1 | 18536048, 17458872
Beta Oxidation of Long Chain Fatty Acid | (6Z,9Z,12Z,15Z,18Z,21Z)-tetracosahexaenoyl-CoA + CoA + H2O + NAD+ + O2 -> (4Z,7Z,10Z,13Z,16Z,19Z)-docosahexaenoyl-CoA + acetyl-CoA + H+ + H2O2 + NADH | peroxisome | 4.2.1.74 | (hsd17b4 and acox1) or (acox1 and ehhadh) | -
Beta Oxidation of Long Chain Fatty Acid | (4Z,7Z,10Z,13Z,16Z,19Z)-docosahexaenoyl-CoA + CoA + H2O + NAD+ -> acetyl-CoA + H+ + NADH + (5Z,8Z,11Z,14Z,17Z)-eicosapentaenoyl-CoA | peroxisome | 4.2.1.74 | (hsd17b4 and acox1) or (acox1 and ehhadh) | -
Beta Oxidation of Long Chain Fatty Acid | CoA + H2O + hexacosanoyl-CoA + NAD+ + O2 -> acetyl-CoA + H+ + H2O2 + NADH + tetracosanoyl-CoA | peroxisome | 4.2.1.74 | (hsd17b4 and acox1) or (acox1 and ehhadh) | -
Beta Oxidation of Long Chain Fatty Acid | 2 CoA + 2 H2O + 2 NAD+ + 2 O2 + tetracosanoyl-CoA -> 2 acetyl-CoA + eicosanoyl-CoA + 2 H+ + 2 H2O2 + 2 NADH | peroxisome | 4.2.1.74 | (hsd17b4 and acox1) or (acox1 and ehhadh) | -
Beta Oxidation of Long Chain Fatty Acid | CoA + eicosanoyl-CoA + H2O + NAD+ + O2 -> acetyl-CoA + H+ + H2O2 + NADH + stearoyl-CoA | peroxisome | 4.2.1.74 | (hsd17b4 and acox1) or (acox1 and ehhadh) | -
Beta Oxidation of Long Chain Fatty Acid | CoA + H2O + NAD+ + O2 + stearoyl-CoA -> acetyl-CoA + H+ + H2O2 + NADH + palmitoyl-CoA | peroxisome | 2.3.1.16 | (hsd17b4 and acox1) or (acox1 and ehhadh) | -
Beta Oxidation of Long Chain Fatty Acid | 4 CoA + 4 H2O + 4 NAD+ + 4 O2 + palmitoyl-CoA -> 4 acetyl-CoA + 4 H+ + 4 H2O2 + 4 NADH + octanoyl-CoA | peroxisome | 4.2.1.74 | (hsd17b4 and acox1) or (acox1 and ehhadh) | -
Palmitoyl Coenzyme A:L-Carnitine O-Palmitoyltransferase | L-carnitine + palmitoyl-CoA <-> CoA + L-palmitoylcarnitine | peroxisome | 2.3.1.21 | cpt1ab and cpt2 | 1735445, 1988962, 2355017, 6361812, 7892212
Fatty Acid Beta Oxidation (C16->C14), Peroxisomal | CoA + H2O + NAD+ + O2 + palmitoyl-CoA -> acetyl-CoA + H+ + H2O2 + myristoyl-CoA + NADH | peroxisome | - | hsd17b4 and acox1 and ehhadh | 11411544, 7876265
Fatty Acid Beta Oxidation (C14->C12), Peroxisomal | CoA + H2O + myristoyl-CoA + NAD+ + O2 -> acetyl-CoA + H+ + H2O2 + lauroyl-CoA + NADH | peroxisome | - | hsd17b4 and acox1 and ehhadh | 11411544
Fatty Acid Beta Oxidation (C12->C10), Peroxisomal | CoA + H2O + lauroyl-CoA + NAD+ + O2 -> acetyl-CoA + decanoyl-CoA + H+ + H2O2 + NADH | peroxisome | - | hsd17b4 and acox1 and ehhadh | 11411544
Fatty Acid Beta Oxidation (C10->C8), Peroxisomal | CoA + decanoyl-CoA + H2O + NAD+ + O2 -> acetyl-CoA + H+ + H2O2 + NADH + octanoyl-CoA | peroxisome | - | hsd17b4 and acox1 and ehhadh | 11411544
Fatty Acid Beta Oxidation (C24->C22), Peroxisomal | CoA + H2O + NAD+ + O2 + tetracosanoyl-CoA -> acetyl-CoA + docosanoyl-CoA + H+ + H2O2 + NADH | peroxisome | - | hsd17b4 and acox1 and ehhadh | -
Fatty Acid Beta Oxidation (C22->C20), Peroxisomal | CoA + docosanoyl-CoA + H2O + NAD+ + O2 -> acetyl-CoA + eicosanoyl-CoA + H+ + H2O2 + NADH | peroxisome | - | hsd17b4 and acox1 and ehhadh | 11124748
Transport into the Mitochondria (Carnitine) | hexacosanoylcarnitine [cytosol] <-> hexacosanoylcarnitine [mitochondria] | several | - | LOC100711277 | -
Heptadecanoate Transport into the Mitochondria | heptadecanoylcarnitine [cytosol] <-> heptadecanoylcarnitine [mitochondria] | several | 1.1.1.88 | LOC100711277 | 14598172
Lecithin-Cholesterol Acyltransferase | cholesterol + PC-LD pool -> cholesterol-ester pool + 2-lysolecithin pool | extracellular | 2.3.1.43 | lcat | 11435418, 11966470
Transport into the Mitochondria (Carnitine) | tetracosanoylcarnitine [cytosol] <-> tetracosanoylcarnitine [mitochondria] | several | - | LOC100711277 | -
Transport into the Mitochondria (Carnitine) | (6Z,9Z)-octadecadienoylcarnitine [cytosol] <-> (6Z,9Z)-octadecadienoylcarnitine [mitochondria] | several | 4.4.1.5 | LOC100711277 | -
Transport into the Mitochondria (Carnitine) | linoleic-carnitine [cytosol] <-> linoleic-carnitine [mitochondria] | several | - | LOC100711277 | -
Transport into the Mitochondria (Carnitine) | gamma-linolenoylcarnitine [cytosol] <-> gamma-linolenoylcarnitine [mitochondria] | several | - | LOC100711277 | -
Malonyl Coenzyme A-Acp Transacylase, Mitochondrial | malonyl-CoA + [ACP] <-> CoA + malonyl-[ACP] | mitochondria | 2.3.1.39 | mcat or ENSONIG00000031749 | 12882974
Transport into the Mitochondria (Carnitine) | (15Z)-tetracosenoylcarnitine [cytosol] <-> (15Z)-tetracosenoylcarnitine [mitochondria] | several | 1.14.13.39 | LOC100711277 | -
Transport into the Cytosol from Peroxisome (Carnitine) | O-propanoylcarnitine [peroxisome] -> O-propanoylcarnitine [cytosol] | several | - | - | 7654220
Transport into the Mitochondria from Cytosol (Carnitine) | O-propanoylcarnitine [cytosol] <-> O-propanoylcarnitine [mitochondria] | several | - | LOC100711277 | 7654220
Pentadecanoate Transport into the Mitochondria | pentadecanoylcarnitine [cytosol] <-> pentadecanoylcarnitine [mitochondria] | several | 4.2.1.17 | LOC100711277 | 14598172
Transport into the Mitochondria (Carnitine) | (6Z,9Z,12Z,15Z)-octadecatetraenoylcarnitine [cytosol] <-> (6Z,9Z,12Z,15Z)-octadecatetraenoylcarnitine [mitochondria] | several | 2.4.99.7 | LOC100711277 | -
Transport into the Mitochondria (Carnitine) | (9Z,12Z,15Z,18Z,21Z)-tetracosapentaenoylcarnitine [cytosol] <-> (9Z,12Z,15Z,18Z,21Z)-tetracosapentaenoylcarnitine [mitochondria] | several | - | LOC100711277 | -
Transport into the Mitochondria (Carnitine) | (6Z,9Z,12Z,15Z,18Z)-tetracosapentaenoylcarnitine [cytosol] <-> (6Z,9Z,12Z,15Z,18Z)-tetracosapentaenoylcarnitine [mitochondria] | several | 3.6.1.15 | LOC100711277 | -
Transport into the Mitochondria (Carnitine) | (9Z,12Z,15Z,18Z)-tetracosatetraenoylcarnitine [cytosol] <-> (9Z,12Z,15Z,18Z)-tetracosatetraenoylcarnitine [mitochondria] | several | - | LOC100711277 | -
Transport into the Mitochondria (Carnitine) | (5Z,8Z,11Z,14Z,17Z)-eicosapentaenoylcarnitine [cytosol] <-> (5Z,8Z,11Z,14Z,17Z)-eicosapentaenoylcarnitine [mitochondria] | several | 1.11.1.7 | LOC100711277 | -
Transport into the Mitochondria (Carnitine) | tetradecenoylcarnitine(5) [cytosol] <-> tetradecenoylcarnitine(5) [mitochondria] | several | 2.7.1.28 | LOC100711277 | -
Long-Chain-Fatty-Acid---Coa Ligase | ATP + CoA + palmitolate -> AMP + PPi + (2E)-hexadecenoyl-CoA | endoplasmic reticulum | 6.2.1.3 | acsl3b or acsbg2 or LOC100709624 or acsl4a or acsl1a or acsl5 or LOC109201153 | 8584017
Long-Chain-Fatty-Acid---Coa Ligase | ATP + CoA + 8 H+ + stearidonic acid -> AMP + PPi + stearoyl-CoA | endoplasmic reticulum | 6.2.1.3 | acsl3b or acsbg2 or LOC100709624 or acsl4a or acsl1a or acsl5 or LOC109201153 | 8584017
Long-Chain-Fatty-Acid---Coa Ligase | ATP + CoA + linolenate -> AMP + gamma-linolenoyl-CoA + PPi | endoplasmic reticulum | 6.2.1.3 | acsl3b or acsbg2 or LOC100709624 or acsl4a or acsl1a or acsl5 or LOC109201153 | 8584017
RE3103R | gamma-linolenoyl-CoA + H+ + malonyl-CoA -> CO2 + CoA + 3-oxo-dihomo-gamma-linolenoyl-CoA | endoplasmic reticulum | 3.3.2.9 | elovl6 or elovl1b or elovl5 or elovl1a | 10970790
Long-Chain-Acyl Coenzyme A Dehydrogenase | 3-oxooleoyl-CoA + CoA -> acetyl-CoA + palmitoleoyl-CoA | mitochondria | 2.3.1.86 | (hadhb and acaa2) or hadhb | -
3-Hydroxyacyl Coenzyme A Dehydrogenase | NAD+ + (3S)-3-hydroxylinoleoyl-CoA <-> H+ + NADH + 3-oxolinoleoyl-CoA | cytosol | 1.1.1.35 | - | 7846063
Long-Chain-Fatty-Acid- Coenzyme A Ligase | ATP + CoA + linoleate <-> AMP + linoleoyl-CoA + PPi | mitochondria | 6.2.1.3 | acsl3b or LOC100709624 or acsl4a or acsl1a or acsl5 | 10479480, 10675551, 11707336, 9784915
Beta Oxidation of Fatty Acid | 5 CoA + 3 FAD + 5 H2O + linoleoyl-CoA + 5 NAD+ -> 5 acetyl-CoA + 3 FADH2 + 5 H+ + 5 NADH + octanoyl-CoA | mitochondria | 4.2.1.74 | acads or acadm | -
Fatty Acid Beta Oxidation (C18:2->C16:2), Mitochondrial | CoA + FAD + H2O + linoleoyl-CoA + NAD+ -> acetyl-CoA + FADH2 + H+ + NADH + 7,10-Hexadecadienoyl Coenzyme A | mitochondria | - | (hadhab or hadhaa) and acadvl and hadhb | -
Fatty Acid Beta Oxidation (C16:2->C14:2), Mitochondrial | CoA + FAD + H2O + NAD+ + 7,10-Hexadecadienoyl Coenzyme A -> acetyl-CoA + FADH2 + H+ + NADH + 5,8-Tetradecadienoyl Coenzyme A | mitochondria | - | (hadhab or hadhaa) and acadvl and hadhb | 20195903, 20490924
Fatty Acid Beta Oxidation (C18:2->C18:2Oh), Mitochondrial | FAD + H2O + linoleoyl-CoA -> FADH2 + 3-Hydroxyoctadecadienoyl Coenzyme A | mitochondria | - | (hadhab or hadhaa) and acadvl | 9510849
Transport of 3-Hydroxyoctadecadienoyl Coenzyme A from Mitochondria into Cytosol | 3-Hydroxyoctadecadienoyl Coenzyme A [mitochondria] <-> 3-Hydroxyoctadecadienoyl Coenzyme A [cytosol] | several | - | dbi | 20511713, 11859412, 16908521, 8001684
Long-Chain-Fatty-Acid- Coenzyme A Ligase | ATP + CoA + linoleate <-> AMP + linoleoyl-CoA + PPi | peroxisome | 6.2.1.3 | acsl3b or LOC100709624 or acsl4a or acsl1a or acsl5 or LOC109201153 | 10479480, 10675551, 11707336, 9784915
Palmitoyl Coenzyme A:L-Carnitine O-Palmitoyltransferase | L-carnitine + linoleoyl-CoA -> CoA + linoleic-carnitine | peroxisome | 2.3.1.21 | cpt1ab and cpt2 | 1735445, 1988962, 2355017, 6361812, 7892212
RE1516X | FAD + linoleoyl-CoA <-> FADH2 + trans,cis,cis-2,9,12-octadecatrienoyl-CoA | peroxisome | 1.3.99.13 | acox3 or acox1 | 10407780, 11356167, 8973539
RE1517X | cis,cis-palmito-7,10-dienoyl-CoA + FAD <-> FADH2 + trans,cis,cis-2,7,10-hexadecatrienoyl-CoA | peroxisome | 1.3.99.13 | acox3 or acox1 | 10407780, 11356167, 8973539
RE1518X | cis,cis-myristo-5,8-dienoyl-CoA + FAD <-> FADH2 + trans-2-cis,cis-5,8-tetradecatrienoyl-CoA | peroxisome | 1.3.99.13 | acox3 or acox1 | 10407780, 11356167, 8973539
3-Hydroxyacyl Coenzyme A Dehydrogenase | NAD+ + (3S)-3-hydroxy-cis,cis-palmito-7,10-dienoyl-CoA <-> H+ + NADH + 3-oxo-cis,cis-7,10-hexadecadienoyl-CoA | cytosol | 1.1.1.35 | - | 10407780, 7775433
3-Hydroxyacyl Coenzyme A Dehydrogenase | NAD+ + 3(S)-hydroxy-(5Z,8Z)-tetradecadienoyl-CoA <-> H+ + NADH + 3-oxo-cis,cis-5,8-tetradecadienoyl-CoA | cytosol | 1.1.1.35 | - | 11451959
3-Hydroxyacyl Coenzyme A Dehydrogenase | NAD+ + (3S)-3-hydroxydodec-cis-6-enoyl-CoA <-> H+ + NADH + 3-oxolaur-6-cis-enoyl-CoA | cytosol | 1.1.1.35 | - | 11451959
3-Hydroxyacyl Coenzyme A Dehydrogenase | NAD+ + (S)-3-hydroxypalmitoleoyl-CoA <-> H+ + NADH + 3-oxopalmitoleoyl-CoA | cytosol | 1.1.1.35 | - | 11427448, 7923814, 8319713, 9920399
3-Hydroxyacyl Coenzyme A Dehydrogenase | NAD+ + cis-(3S)-hydroxytetradec-7-enoyl-CoA <-> H+ + NADH + 3-oxomyrist-7-enoyl-CoA | cytosol | 1.1.1.35 | - | 11427448, 7923814, 8319713, 9920399
3-Hydroxyacyl Coenzyme A Dehydrogenase | NAD+ + 3(S)-3-Hydroxydodecen-(5Z)-Oyl Coenzyme A <-> H+ + NADH + 3-Oxolaur-Cis-5-Enoyl Coenzyme A | cytosol | 1.1.1.35 | - | 11427448
Long-Chain-Fatty-Acid- Coenzyme A Ligase | ATP + CoA + palmitolate -> AMP + palmitoleoyl-CoA + PPi | mitochondria | 6.2.1.3 | acsl3b or LOC100709624 or acsl4a or acsl1a or acsl5 | 10479480, 9784915
Long-Chain-Fatty-Acid- Coenzyme A Ligase | ATP + CoA + palmitolate -> AMP + palmitoleoyl-CoA + PPi | peroxisome | 6.2.1.3 | acsl3b or LOC100709624 or acsl4a or acsl1a or acsl5 or LOC109201153 | 10479480, 9784915
RE2913X | FAD + palmitoleoyl-CoA <-> FADH2 + trans,cis-hexadeca-2,9-dienoyl-CoA | peroxisome | 1.3.99.3 | acox3 or acox1 | 1047780, 11135616, 8973539
RE2914X | (7Z)-tetradecenoyl-CoA + FAD <-> FADH2 + trans,cis-myristo-2,7-dienoyl-CoA | peroxisome | 1.3.99.3 | acox3 or acox1 | 1047780, 11135616, 8973539
RE2915M | FADH2 + Trans,Cis-Dodeca-2,5-Dienoyl Coenzyme A <-> (5Z)-dodecenoyl-CoA + FAD | mitochondria | 1.3.99.3 | LOC100698696 or acadsb or acox1 or acadm | 1047780, 11135616, 8973539
RE2915X | FADH2 + Trans,Cis-Dodeca-2,5-Dienoyl Coenzyme A <-> (5Z)-dodecenoyl-CoA + FAD | peroxisome | 1.3.99.3 | acox3 or acox1 | 1047780, 11135616, 8973539
Enoyl Coenzyme A Hydratase | H2O + Trans,Cis-Dodeca-2,5-Dienoyl Coenzyme A <-> 3(S)-3-Hydroxydodecen-(5Z)-Oyl Coenzyme A | mitochondria | 4.2.1.17 | hadhab or hadhb or hadhaa or echs1 or ehhadh | 10407780, 7923814, 9568246, 9920399
3-Hydroxyacyl Coenzyme A Dehydrogenase | NAD+ + 3(S)-3-Hydroxydodecen-(5Z)-Oyl Coenzyme A <-> H+ + NADH + 3-Oxolaur-Cis-5-Enoyl Coenzyme A | mitochondria | 1.1.1.35 | hadhab or hadhb or hadhaa or hsd17b4 or hsd17b10 or ehhadh | 11427448
Enoyl Coenzyme A Hydratase | H2O + Trans,Cis-Dodeca-2,5-Dienoyl Coenzyme A <-> 3(S)-3-Hydroxydodecen-(5Z)-Oyl Coenzyme A | peroxisome | 4.2.1.17 | ehhadh | 10407780, 7923814, 9568246, 9920399
3-Hydroxyacyl Coenzyme A Dehydrogenase | NAD+ + 3(S)-3-Hydroxydodecen-(5Z)-Oyl Coenzyme A <-> H+ + NADH + 3-Oxolaur-Cis-5-Enoyl Coenzyme A | peroxisome | 1.1.1.35 | hsd17b4 or ehhadh | 11427448
Acyl Coenzyme A Oxidase | cis,cis-myristo-5,8-dienoyl-CoA + O2 -> H2O2 + trans-2-cis,cis-5,8-tetradecatrienoyl-CoA | mitochondria | 1.3.3.6 | acox1 | 10407780, 7775433
Dodecenoyl Coenzyme A Isomerase | trans-2-cis,cis-5,8-tetradecatrienoyl-CoA <-> (3E,5Z,8Z)-Tetradecatrienoyl Coenzyme A | mitochondria | 5.3.3.8 | eci2 or eci1 or ehhadh | 10407780, 7775433
RE3000M | (3E,5Z,8Z)-Tetradecatrienoyl Coenzyme A <-> Trans-2-Cis,Cis-4,8-Tetradecatrienoyl Coenzyme A | mitochondria | 2.3.1.16 | ENSONIG00000035109 | 10407780, 7775433
2,4-Dienoyl Coenzyme A Reductase (NADPH) | H+ + NADPH + Trans-2-Cis,Cis-4,8-Tetradecatrienoyl Coenzyme A <-> NADP+ + Trans-3-Cis-8-Tetradecadienoyl Coenzyme A | mitochondria | 1.3.1.34 | decr1 | 10407780, 7775433
Dodecenoyl Coenzyme A Isomerase | Trans-2-Cis-8-Tetradecadienoyl Coenzyme A <-> Trans-3-Cis-8-Tetradecadienoyl Coenzyme A | mitochondria | 5.3.3.8 | eci2 or eci1 or ehhadh | 10407780, 7775433
Enoyl Coenzyme A Hydratase | H2O + Trans-2-Cis-8-Tetradecadienoyl Coenzyme A <-> (3S)-3-Hydroxy-Cis-8-Tetradecenoyl Coenzyme A | mitochondria | 4.2.1.17 | hadhab or hadhb or hadhaa or echs1 or ehhadh | 10407780, 7775433
3-Hydroxyacyl Coenzyme A Dehydrogenase | NAD+ + (3S)-3-Hydroxy-Cis-8-Tetradecenoyl Coenzyme A <-> H+ + NADH + 3-Oxo-Cis-8-Tetradecenoyl Coenzyme A | mitochondria | 1.1.1.35 | hsd17b4 or hsd17b10 or ehhadh | 10407780, 7775433
Phytanate- Coenzyme A Ligase | ATP + CoA + phytanic acid <-> AMP + PPi + 3(S)-Phytanoyl Coenzyme A | cytosol | 6.2.1.24 | - | 11356164
Phytanate- Coenzyme A Ligase | ATP + CoA + phytanic acid <-> AMP + PPi + 3(S)-Phytanoyl Coenzyme A | peroxisome | 6.2.1.24 | LOC109201153 | 11356164
Phytanoyl Coenzyme A Dioxygenase | AKG + O2 + 3(S)-Phytanoyl Coenzyme A -> CO2 + succinate + 3(S)-2-Hydroxyphytanoyl Coenzyme A | peroxisome | 1.14.11.18 | phyh | 8954107
RE3072X | 3(S)-2-Hydroxyphytanoyl Coenzyme A <-> 2(S)-pristanal + formyl-CoA | peroxisome | 1.2.1.3 | hacl1 | 10468558
Long-Chain-Aldehyde Dehydrogenase | 2(S)-pristanal + H2O + NAD+ <-> 2 H+ + NADH + pristanic acid | peroxisome | 1.2.1.48 | - | 11356164, 9662422
Long-Chain-Fatty-Acid- Coenzyme A Ligase | ATP + CoA + pristanic acid <-> (2S)-pristanoyl-CoA + AMP + PPi | peroxisome | 6.2.1.3 | acsl3b or LOC100709624 or acsl4a or acsl1a or acsl5 or LOC109201153 | 11060359, 11356164
Fatty Acid Activation (C15), Peroxisomal | ATP + CoA + pristanic acid -> AMP + PPi + Pristanoyl Coenzyme A | peroxisome | - | LOC109201153 | 11591435, 10198260
Peroxisomal Lumped Long Chain Fatty Acid Oxidation | 3 CoA + 3 H2O + 3 NAD+ + 2 O2 + Pristanoyl Coenzyme A -> acetyl-CoA + 5 H+ + 2 H2O2 + 3 NADH + 2 propanoyl-CoA + 4,8-Dimethylnonanoyl Coenzyme A | peroxisome | 3.1.4.17 | acox3 and hsd17b4 and ehhadh | 11591435, 12814641, 15599942, 1679347, 7487879, 8188243
Carnitine Dimethyl Nonanoyl Transferase, Revsible, Peroxisomal | L-carnitine + 4,8-Dimethylnonanoyl Coenzyme A <-> CoA + 4,8-dimethylnonanoylcarnitine | peroxisome | 2.3.1.7 | LOC100702583 or ENSONIG00000006131 or LOC100696618 or LOC100704941 or LOC100705206 or crata | 15464416, 7829107
Peroxisomal Acyl Coenzyme A Thioesterase | H2O + Pristanoyl Coenzyme A -> CoA + H+ + pristanic acid | peroxisome | - | LOC100707085 or LOC100710645 or LOC100702363 or LOC100703170 or ENSONIG00000020987 or LOC100693079 or ENSONIG00000031279 or ENSONIG00000039264 or LOC102082590 | 10944470
Fatty Acid Beta Oxidation (C15Br->C13Br), Peroxisomal | CoA + H2O + NAD+ + O2 + Pristanoyl Coenzyme A -> 4,8,12-trimethyltridecanoyl-CoA + H+ + H2O2 + NADH + propanoyl-CoA | peroxisome | - | acox3 and hsd17b4 and ehhadh | 11591435
Fatty Acid Beta Oxidation (C13Br->C11Br), Peroxisomal | 4,8,12-trimethyltridecanoyl-CoA + CoA + H2O + NAD+ + O2 -> acetyl-CoA + H+ + H2O2 + NADH + 2,6,10-Trimethyl Undecanoyl Coenzyme A | peroxisome | - | acox3 and hsd17b4 and ehhadh | 11591435
Fatty Acid Beta Oxidation (C11Br->C9Br), Peroxisomal | CoA + H2O + NAD+ + O2 + 2,6,10-Trimethyl Undecanoyl Coenzyme A -> H+ + H2O2 + NADH + propanoyl-CoA + 4,8-Dimethylnonanoyl Coenzyme A | peroxisome | - | acox3 and hsd17b4 and ehhadh | 11591435
RE3104 | H+ + NADPH + trans-2-cis,cis,cis-8,11,14-eicosatetraenoyl-CoA <-> dihomo-gamma-linolenoyl-CoA + NADP+ | endoplasmic reticulum | 3.3.2.9 | elovl1b or elovl1a | 10970790
RE3165R | dihomo-gamma-linolenoyl-CoA + H+ + malonyl-CoA -> CO2 + CoA + 3-oxo-docosa-cis,cis,cis-10,13,16-trienoyl-CoA | endoplasmic reticulum | - | elovl6 or elovl1b or elovl5 or elovl1a | 10970790

Subsystem: Fatty acid oxidation